Organism: Actinomadura spongiicola. Proteins placed by automatic annotation (unreviewed entries).

Sub-pathway: (S)-ureidoglycolate from allantoate (aminidohydrolase route)
Step 1 of 1: allantoicase (EC 3.5.3.4). Genes: alc (D0T12_16315, A0A372GI56)
  allantoate + H2O = (S)-ureidoglycolate + urea [RHEA:11016]

Pathway: (S)-allantoin degradation (nitrogen metabolism) in Actinomadura spongiicola.
